Organism: Panicum hallii
Source: MapMan bin assignment (PLAZA 5.0)

Genes assigned to this bin (19):
Pahal.1G353300, Pahal.2G295901, Pahal.2G296000, Pahal.2G296100, Pahal.2G296200, Pahal.2G363500, Pahal.3G186400, Pahal.5G206100, Pahal.6G062100, Pahal.6G089300, Pahal.7G269500, Pahal.7G269600, Pahal.7G269800, Pahal.8G205300, Pahal.9G575700, Pahal.9G575800, Pahal.9G575900, Pahal.9G576000, Pahal.9G576100

MapMan bin: Solute transport > carrier-mediated transport > DMT superfamily > organic cation transporter (PUP)
Identifier: 24.2.1.6
Parent bin: Solute transport > carrier-mediated transport > DMT superfamily
